Other Amino Acid Metabolism in Maribacter sedimenticola DSM 19840
Subsystem of EMBL GEMs Maribacter sedimenticola DSM 19840, a genome-scale metabolic model of Maribacter sedimenticola DSM 19840. It holds 3 reactions and 3 genes.
The model file names no subsystems; reactions are grouped by the subsystem or pathway that their identifiers have in BiGG, VMH, KEGG or MetaCyc, so a group may be only a fragment of its pathway.

1. Choline dehydrogenase (CHOLD), EC 1.1.1.1
   Choline + Nicotinamide adenine dinucleotide => Betaine aldehyde + H+ + Nicotinamide adenine dinucleotide - reduced  (cytosol)
   Genes: WP_089260560.1

2. D amino acid oxidase (DALAOX), EC 1.4.3.3
   D-Alanine + H2O + O2 => Hydrogen peroxide + Ammonium + Pyruvate  (cytosol)
   Genes: WP_089260652.1

3. G glutamyltransferase (GTMLT), EC 2.3.2.2
   L-Alanine + Reduced glutathione => Cys-Gly + 5 L Glutamyl L alanine  (cytosol)
   Genes: WP_089260256.1

Genes: WP_089260560.1, WP_089260652.1, WP_089260256.1